Carbohydrate metabolism > sucrose metabolism > degradation > invertase activities > acid beta-fructofuranosidase (CWIN)
Sequoiadendron giganteum, MapMan bin assignment (PLAZA 5.0)

Identifier: 3.1.4.1.1
Parent bin: Carbohydrate metabolism > sucrose metabolism > degradation > invertase activities

Genes assigned to this bin (2):
- SEGI_12859
- SEGI_10241
